MapMan bin: Amino acid metabolism > degradation > branched-chain amino acid > branched-chain alpha-keto acid dehydrogenase complex > E1 2-oxoisovalerate dehydrogenase subcomplex > subunit alpha
Species: Physcomitrium patens
Database: MapMan bin assignment (PLAZA 5.0)
Identifier: 4.2.7.2.1.1
Parent bin: Amino acid metabolism > degradation > branched-chain amino acid > branched-chain alpha-keto acid dehydrogenase complex > E1 2-oxoisovalerate dehydrogenase subcomplex

Genes assigned to this bin (1):
- LOC112284577 (2-oxoisovalerate dehydrogenase subunit alpha 1, mitochondrial)
